Lateral root development

Organism: Setaria italica
Source: Plant Reactome R-SIT-9030693; GO: lateral root development (GO:0048527)

Inferred computationally, by protein orthology, from the curated rice pathway; names of forms and residue numbers follow that pathway's proteins.

Parent pathway: Root structure development
Sub-pathways:
- Lateral root initiation (followed by: Lateral root emergence)
- Lateral root emergence

Genes (sub-pathways included) (3): LOC101770000, LOC101777808, LOC101782847